Organism: Bifidobacterium goeldii. Proteins placed by automatic annotation (unreviewed entries).

Member: aldose 1-epimerase (EC 5.1.3.3). Genes: D2E25_2043 (A0A430FC25)
  alpha-D-glucose = beta-D-glucose [RHEA:10264]

Pathway: hexose metabolism (carbohydrate metabolism) in Bifidobacterium goeldii.
